Organism: Anaeromicropila herbilytica. Proteins placed by automatic annotation (unreviewed entries).

Sub-pathway: UMP from uracil
Step 1 of 1: uracil phosphoribosyltransferase (EC 2.4.2.9). Genes: upp (bsdtb5_12290, A0A7R7EJJ8)
  UMP + diphosphate = 5-phospho-alpha-D-ribose 1-diphosphate + uracil [RHEA:13017]

Sub-pathway: UMP from uridine
Step 1 of 1: uridine/cytidine kinase (EC 2.7.1.48). Genes: udk (bsdtb5_16270, A0A7R7EKW5)
  cytidine + ATP = CMP + ADP + H(+) [RHEA:24674]
  uridine + ATP = UMP + ADP + H(+) [RHEA:16825]

Pathway: UMP biosynthesis via salvage pathway (pyrimidine metabolism) in Anaeromicropila herbilytica.
